# DCAR_005143 targets

Organism: Daucus carota
Source: PlantRegMap
Method: promoter scan with the factor's binding motif, no further support

Genes with the motif in their promoter (278):
DCAR_032491, DCAR_029625, DCAR_026853, DCAR_005519, DCAR_020082, DCAR_014240, DCAR_009618, DCAR_005748, DCAR_008072, DCAR_013007, DCAR_030941, DCAR_016076, DCAR_023004, DCAR_012621, DCAR_027100, DCAR_018907, DCAR_014719, DCAR_016070, DCAR_024322, DCAR_012487, DCAR_006206, DCAR_022539, DCAR_030313, DCAR_021271, DCAR_031829,
DCAR_025587, DCAR_018311, DCAR_019675, DCAR_025398, DCAR_011791, DCAR_015016, DCAR_021745, DCAR_019617, DCAR_029758, DCAR_011859, DCAR_021734, DCAR_010014, DCAR_012319, DCAR_025641, DCAR_004700, DCAR_013413, DCAR_013081, DCAR_028753, DCAR_015708, DCAR_028918, DCAR_010154, DCAR_020201, DCAR_026809, DCAR_008118, DCAR_006753,
DCAR_029285, DCAR_017614, DCAR_004610, DCAR_003572, DCAR_015659, DCAR_028021, DCAR_008251, DCAR_023856, DCAR_027908, DCAR_028466, DCAR_030548, DCAR_015711, DCAR_027591, DCAR_002607, DCAR_012751, DCAR_029268, DCAR_030954, DCAR_027605, DCAR_023613, DCAR_007782, DCAR_023217, DCAR_007939, DCAR_007485, DCAR_015213, DCAR_025547,
DCAR_012190, DCAR_014848, DCAR_008947, DCAR_006891, DCAR_014682, DCAR_031741, DCAR_018079, DCAR_029837, DCAR_028970, DCAR_023631, DCAR_030356, DCAR_029513, DCAR_007293, DCAR_000683, DCAR_023688, DCAR_028581, DCAR_003015, DCAR_004971, DCAR_003931, DCAR_010137, DCAR_019145, DCAR_003145, DCAR_002904, DCAR_023080, DCAR_009254,
DCAR_029164, DCAR_022369, DCAR_006735, DCAR_010759, DCAR_028495, DCAR_005075, DCAR_002098, DCAR_018269, DCAR_020185, DCAR_030882, DCAR_007175, DCAR_013620, DCAR_018949, DCAR_000977, DCAR_002852, DCAR_029917, DCAR_031907, DCAR_011594, DCAR_025227, DCAR_020455, DCAR_009281, DCAR_015813, DCAR_022987, DCAR_012815, DCAR_003014,
DCAR_024036, DCAR_020142, DCAR_020796, DCAR_003666, DCAR_031080, DCAR_031508, DCAR_002007, DCAR_029471, DCAR_015121, DCAR_029131, DCAR_005713, DCAR_023630, DCAR_032354, DCAR_025632, DCAR_019460, DCAR_017439, DCAR_028696, DCAR_024759, DCAR_027131, DCAR_008224, DCAR_008073, DCAR_018832, DCAR_020354, DCAR_006830, DCAR_008786,
DCAR_009837, DCAR_017484, DCAR_001471, DCAR_009068, DCAR_019483, DCAR_009209, DCAR_002144, DCAR_009654, DCAR_030842, DCAR_018760, DCAR_015074, DCAR_018706, DCAR_024540, DCAR_018407, DCAR_016701, DCAR_022943, DCAR_025906, DCAR_028153, DCAR_031721, DCAR_019229, DCAR_005405, DCAR_021598, DCAR_030475, DCAR_030303, DCAR_003262,
DCAR_005195, DCAR_002119, DCAR_021139, DCAR_002329, DCAR_017779, DCAR_001796, DCAR_006949, DCAR_011795, DCAR_027110, DCAR_001821, DCAR_008496, DCAR_016894, DCAR_003128, DCAR_009214, DCAR_023601, DCAR_014893, DCAR_016119, DCAR_001441, DCAR_004222, DCAR_023550, DCAR_018501, DCAR_029737, DCAR_019558, DCAR_023160, DCAR_016299,
DCAR_022440, DCAR_012695, DCAR_003392, DCAR_017732, DCAR_026122, DCAR_032338, DCAR_008173, DCAR_023171, DCAR_017814, DCAR_029149, DCAR_011816, DCAR_011858, DCAR_030218, DCAR_002924, DCAR_024880, DCAR_023953, DCAR_028675, DCAR_030467, DCAR_025294, DCAR_010771, DCAR_028409, DCAR_009232, DCAR_027314, DCAR_005158, DCAR_024909,
DCAR_009798, DCAR_009412, DCAR_024697, DCAR_022483, DCAR_031739, DCAR_028751, DCAR_032352, DCAR_005029, DCAR_023653, DCAR_030981, DCAR_007383, DCAR_017007, DCAR_029938, DCAR_005953, DCAR_022054, DCAR_011345, DCAR_015362, DCAR_012632, DCAR_005259, DCAR_029809, DCAR_018835, DCAR_018929, DCAR_029684, DCAR_005603, DCAR_026760,
DCAR_004183, DCAR_009916, DCAR_031184, DCAR_024037, DCAR_024399, DCAR_004778, DCAR_000337, DCAR_022015, DCAR_019305, DCAR_013414, DCAR_026481, DCAR_027825, DCAR_022474, DCAR_026275, DCAR_024415, DCAR_031379, DCAR_002984, DCAR_030064, DCAR_005989, DCAR_012862, DCAR_030041, DCAR_028965, DCAR_015587, DCAR_014971, DCAR_005549,
DCAR_018988, DCAR_008460, DCAR_008966
